Pathway: Valine, leucine and isoleucine biosynthesis - Listeria monocytogenes L312 (serotype 4b)
KEGG pathway lmol00290
Organism: Listeria monocytogenes L312 (serotype 4b) (Prokaryotes > Bacteria > Bacilli > Listeria)
Derived from the reference map by orthology, which does not show that the pathway is active here.
Class: Metabolism > Amino acid metabolism

[Valine/isoleucine biosynthesis, pyruvate => valine / 2-oxobutanoate => isoleucine (module M00019, complete in this genome)]
(1) Pyruvate => (S)-2-Acetolactate. (S)-2-Acetolactate + CO2 <=> 2 Pyruvate (R00226, EC 2.2.1.6). Catalysed by acetolactate synthase I/II/III large subunit: ilvB (LMOL312_1987), alsS (LMOL312_2009); acetolactate synthase I/III small subunit: ilvN (LMOL312_1988).
(2) (S)-2-Acetolactate <=> 3-Hydroxy-3-methyl-2-oxobutanoic acid (R05071, EC 1.1.1.86). Catalysed by ketol-acid reductoisomerase: ilvC (LMOL312_1989).
(3) 3-Hydroxy-3-methyl-2-oxobutanoic acid <=> (R)-2,3-Dihydroxy-3-methylbutanoate. (R)-2,3-Dihydroxy-3-methylbutanoate + NADP+ <=> 3-Hydroxy-3-methyl-2-oxobutanoic acid + NADPH + H+ (R04440, EC 1.1.1.86). Catalysed by ketol-acid reductoisomerase: ilvC.
Alternative to steps 2-3: (S)-2-Acetolactate => (R)-2,3-Dihydroxy-3-methylbutanoate. (R)-2,3-Dihydroxy-3-methylbutanoate + NADP+ <=> (S)-2-Acetolactate + NADPH + H+ (R04439, EC 1.1.1.86). Catalysed by ketol-acid reductoisomerase: ilvC.
(4) (R)-2,3-Dihydroxy-3-methylbutanoate => 3-Methyl-2-oxobutanoic acid. (R)-2,3-Dihydroxy-3-methylbutanoate <=> 3-Methyl-2-oxobutanoic acid + H2O (R04441, EC 4.2.1.9). Catalysed by dihydroxy-acid dehydratase: ilvD (LMOL312_1986).
(5) 3-Methyl-2-oxobutanoic acid => L-Valine. L-Valine + 2-Oxoglutarate <=> 3-Methyl-2-oxobutanoic acid + L-Glutamate (R01214, EC 2.6.1.42). Catalysed by branched-chain amino acid aminotransferase: ilvE (LMOL312_0979).
(6) New starting compound: 2-Oxobutanoate => (S)-2-Aceto-2-hydroxybutanoate. Pyruvate + 2-Oxobutanoate <=> (S)-2-Aceto-2-hydroxybutanoate + CO2 (R08648, EC 2.2.1.6). Catalysed by acetolactate synthase I/II/III large subunit: ilvB, alsS; acetolactate synthase I/III small subunit: ilvN.
(7) (S)-2-Aceto-2-hydroxybutanoate <=> (R)-3-Hydroxy-3-methyl-2-oxopentanoate (R05069, EC 1.1.1.86). Catalysed by ketol-acid reductoisomerase: ilvC.
(8) (R)-3-Hydroxy-3-methyl-2-oxopentanoate <=> (R)-2,3-Dihydroxy-3-methylpentanoate. (R)-2,3-Dihydroxy-3-methylpentanoate + NADP+ <=> (R)-3-Hydroxy-3-methyl-2-oxopentanoate + NADPH + H+ (R05068, EC 1.1.1.86). Catalysed by ketol-acid reductoisomerase: ilvC.
(9) (R)-2,3-Dihydroxy-3-methylpentanoate => (S)-3-Methyl-2-oxopentanoic acid. (R)-2,3-Dihydroxy-3-methylpentanoate <=> (S)-3-Methyl-2-oxopentanoic acid + H2O (R05070, EC 4.2.1.9). Catalysed by dihydroxy-acid dehydratase: ilvD.
(10) (S)-3-Methyl-2-oxopentanoic acid => L-Isoleucine. L-Isoleucine + 2-Oxoglutarate <=> (S)-3-Methyl-2-oxopentanoic acid + L-Glutamate (R02199, EC 2.6.1.42). Catalysed by branched-chain amino acid aminotransferase: ilvE.

[Leucine biosynthesis, 2-oxoisovalerate => 2-oxoisocaproate (module M00432, complete in this genome)]
(1) 3-Methyl-2-oxobutanoic acid + Acetyl-CoA => alpha-Isopropylmalate. alpha-Isopropylmalate + CoA <=> Acetyl-CoA + 3-Methyl-2-oxobutanoic acid + H2O (R01213, EC 2.3.3.13). Catalysed by 2-isopropylmalate synthase: leuA (LMOL312_1990).
(2) alpha-Isopropylmalate <=> (2R,3S)-3-Isopropylmalate. alpha-Isopropylmalate <=> 2-Isopropylmaleate + H2O (R03968, EC 4.2.1.33). Catalysed by 3-isopropylmalate/(R)-2-methylmalate dehydratase large subunit: leuC (LMOL312_1992); 3-isopropylmalate/(R)-2-methylmalate dehydratase small subunit: leuD (LMOL312_1993). Then: (2R,3S)-3-Isopropylmalate <=> 2-Isopropylmaleate + H2O (R04001, EC 4.2.1.33). Catalysed by 3-isopropylmalate/(R)-2-methylmalate dehydratase large subunit: leuC; 3-isopropylmalate/(R)-2-methylmalate dehydratase small subunit: leuD.
(3) (2R,3S)-3-Isopropylmalate => 4-Methyl-2-oxopentanoate. (2R,3S)-3-Isopropylmalate + NAD+ <=> (2S)-2-Isopropyl-3-oxosuccinate + NADH + H+ (R04426, EC 1.1.1.85). Catalysed by 3-isopropylmalate dehydrogenase: leuB (LMOL312_1991). Then: 4-Methyl-2-oxopentanoate + CO2 <=> (2S)-2-Isopropyl-3-oxosuccinate (R01652). Non-enzymatic.

[Isoleucine biosynthesis, pyruvate => 2-oxobutanoate (module M00535, partly present)]
(1) Pyruvate => (R)-2-Methylmalate. Reaction R07399. No gene is listed for this step.
(2) (R)-2-Methylmalate => 2-Methylmaleate. (R)-2-Methylmalate <=> 2-Methylmaleate + H2O (R03896, EC 4.2.1.35). Catalysed by 3-isopropylmalate/(R)-2-methylmalate dehydratase large subunit: leuC; 3-isopropylmalate/(R)-2-methylmalate dehydratase small subunit: leuD.
(3) 2-Methylmaleate => D-erythro-3-Methylmalate. 2-Methylmaleate + H2O <=> D-erythro-3-Methylmalate (R03898, EC 4.2.1.35). Catalysed by 3-isopropylmalate/(R)-2-methylmalate dehydratase large subunit: leuC; 3-isopropylmalate/(R)-2-methylmalate dehydratase small subunit: leuD.
(4) D-erythro-3-Methylmalate => 2-Oxobutanoate. 2-Oxobutanoate + CO2 + NADH + H+ <=> D-erythro-3-Methylmalate + NAD+ (R00994, EC 1.1.1.85). Catalysed by 3-isopropylmalate dehydrogenase: leuB.

[Further reactions]
L-Threonine => 2-Oxobutanoate. L-Threonine <=> 2-Oxobutanoate + Ammonia (R00996, EC 4.3.1.19). Catalysed by threonine dehydratase: ilvA (LMOL312_1994).
L-Leucine <=> 4-Methyl-2-oxopentanoate. L-Leucine + 2-Oxoglutarate <=> 4-Methyl-2-oxopentanoate + L-Glutamate (R01090, EC 2.6.1.42). Catalysed by branched-chain amino acid aminotransferase: ilvE.

[Compounds on the reference map, across all species]
Pyruvate; Acetyl-CoA; 2-Oxobutanoate; L-Leucine; 3-Methyl-2-oxobutanoic acid; L-Valine; L-Threonine; 4-Methyl-2-oxopentanoate; L-Isoleucine; (S)-3-Methyl-2-oxopentanoic acid; 2-Methylmaleate; alpha-Isopropylmalate; (R)-2-Methylmalate; 2-Isopropylmaleate; 3-Hydroxy-3-methyl-2-oxobutanoic acid; (2S)-2-Isopropyl-3-oxosuccinate; (R)-2,3-Dihydroxy-3-methylbutanoate; (2R,3S)-3-Isopropylmalate; (S)-2-Aceto-2-hydroxybutanoate; (R)-2,3-Dihydroxy-3-methylpentanoate; (S)-2-Acetolactate; D-erythro-3-Methylmalate; (R)-3-Hydroxy-3-methyl-2-oxopentanoate

[Modules complete in this genome]
Valine/isoleucine biosynthesis, pyruvate => valine / 2-oxobutanoate => isoleucine (M00019)
Isoleucine biosynthesis, threonine => 2-oxobutanoate => isoleucine (M00570)
Leucine biosynthesis, 2-oxoisovalerate => 2-oxoisocaproate (M00432)

[Related pathways]
Glycine, serine and threonine metabolism; Valine, leucine and isoleucine degradation; Pyruvate metabolism
